Protoporphyrin-IX biosynthesis in Lyngbya aestuarii BL J

Class: Porphyrin-containing compound metabolism. Proteins placed by automatic annotation (unreviewed entries).

Sub-pathway: 5-aminolevulinate from L-glutamyl-tRNA(Glu)
Step 1 of 2: glutamyl-tRNA reductase (EC 1.2.1.70). Genes: hemA (M595_1937, U7QLZ6)
  (S)-4-amino-5-oxopentanoate + tRNA(Glu) + NADP(+) = L-glutamyl-tRNA(Glu) + NADPH + H(+) [RHEA:12344]
Step 2 of 2: glutamate-1-semialdehyde 2,1-aminomutase (EC 5.4.3.8). Genes: hemL (M595_5519, U7Q9N6)
  (S)-4-amino-5-oxopentanoate = 5-aminolevulinate [RHEA:14265]

Sub-pathway: coproporphyrinogen-III from 5-aminolevulinate
Step 1 of 4: porphobilinogen synthase (EC 4.2.1.24). Genes: hemB (M595_1745, U7QPI1)
  2 5-aminolevulinate = porphobilinogen + 2 H2O + H(+) [RHEA:24064]
Step 4 of 4: uroporphyrinogen decarboxylase (EC 4.1.1.37). Genes: hemE (M595_2570, U7QM25)
  uroporphyrinogen III + 4 H(+) = coproporphyrinogen III + 4 CO2 [RHEA:19865]

Sub-pathway: protoporphyrinogen-IX from coproporphyrinogen-III (O2 route)
Step 1 of 1: coproporphyrinogen oxidase (EC 1.3.3.3). Genes: hemF (M595_0497, U7QQ95)
  coproporphyrinogen III + O2 + 2 H(+) = protoporphyrinogen IX + 2 CO2 + 2 H2O [RHEA:18257]
